Lipopolysaccharide biosynthesis in Alistipes shahii ERR2221376
Subsystem of AGORA2 Alistipes shahii ERR2221376, a genome-scale metabolic model of Alistipes shahii ERR2221376, version 2.01. It holds 30 reactions and 10 genes.

1. 3-deoxy-D-manno-octulosonic-acid 8-phosphate synthease, reversible, EC 2.5.1.55
   D-Arabinose 5-phosphate + H2O + Phosphoenolpyruvate <=> 3-Deoxy-D-manno-octulosonate 8-phosphate + phosphate  (cytosol)
   Genes: ERR2221376.contigs.RAST.CDS.3026

2. 3-deoxy-manno-octulosonate-8-phosphatase, EC 3.1.3.45
   H2O + 3-Deoxy-D-manno-octulosonate 8-phosphate => 3-Deoxy-D-manno-2-octulosonate + phosphate  (cytosol)
   Genes: ERR2221376.contigs.RAST.CDS.584

3. 3-deoxy-manno-octulosonate cytidylyltransferase, EC 2.7.7.38
   CTP + 3-Deoxy-D-manno-2-octulosonate => CMP-3-deoxy-D-manno-octulosonate + Diphosphate  (cytosol)
   Genes: ERR2221376.contigs.RAST.CDS.3027

4. 3-deoxy-D-manno-octulosonic acid transferase, EC 2.4.99.13
   CMP-3-deoxy-D-manno-octulosonate + KDO-lipid IV(A) <=> CMP + H+ + KDO(2)-lipid IV(A)  (cytosol)
   Genes: ERR2221376.contigs.RAST.CDS.109

5. Endotoxin Synthesis (lauroyl transferase), EC 2.3.1.-
   Dodecanoyl-ACP (n-C12:0ACP) + KDO(2)-lipid IV(A) => acyl carrier protein + KDO(2)-lipid IV(A) with laurate  (cytosol)
   Genes: ERR2221376.contigs.RAST.CDS.1446

6. Endotoxin Synthesis (myristoyl transferase), EC 2.3.1.-
   KDO(2)-lipid IV(A) with laurate + Myristoyl-ACP (n-C14:0ACP) => acyl carrier protein + KDO(2)-lipid (A)  (cytosol)

7. heptosyltransferase I (LPS core synthesis), EC 2.4.1.-
   ADP-L-glycero-D-manno-heptose + KDO(2)-lipid (A) => ADP + H+ + heptosyl-kdo2-lipidA  (cytosol)

8. heptosyltransferase II (LPS core synthesis), EC 2.4.1.-
   ADP-L-glycero-D-manno-heptose + heptosyl-kdo2-lipidA => ADP + H+ + heptosyl-heptosyl-kdo2-lipidA  (cytosol)

9. LPS heptose kinase I (LPS core synthesis), EC 2.7.1.166
   ATP + heptosyl-heptosyl-kdo2-lipidA => ADP + H+ + phospho-heptosyl-heptosyl-kdo2-lipidA  (cytosol)

10. heptosyltransferase III (LPS core synthesis), EC 2.4.1.-
   ADP-L-glycero-D-manno-heptose + phospho-heptosyl-heptosyl-kdo2-lipidA => ADP + H+ + heptosyl-phospho-heptosyl-heptosyl-kdo2-lipidA  (cytosol)

11. LPS heptose kinase II (LPS core synthesis), EC 2.7.1.167
   ATP + heptosyl-phospho-heptosyl-heptosyl-kdo2-lipidA => ADP + H+ + phospho-heptosyl-phospho-heptosyl-heptosyl-kdo2-lipidA  (cytosol)

12. 3-deoxy-D-manno-octulosonic acid transferase III (LPS core biosynthesis), EC 2.4.99.12
   CMP-3-deoxy-D-manno-octulosonate + phospho-heptosyl-phospho-heptosyl-heptosyl-kdo2-lipidA => CMP + H+ + kdo-phospho-heptosyl-phospho-heptosyl-heptosyl-kdo2-lipidA  (cytosol)

13. rhamnosyltransferase I (LPS core biosynthesis), EC 2.4.1.-
   dTDP-L-rhamnose + kdo-phospho-heptosyl-phospho-heptosyl-heptosyl-kdo2-lipidA => dTDP + H+ + inner core oligosaccharide lipid A (E coli)  (cytosol)

14. glucosyltransferase I (LPS core synthesis), EC 2.4.1.-
   inner core oligosaccharide lipid A (E coli) + UDPglucose => glucosyl-inner core oligosaccharide lipid A + H+ + UDP  (cytosol)

15. galactosyltransferase I (LPS core synthesis), EC 2.4.1.-
   glucosyl-inner core oligosaccharide lipid A + UDPglucose => galactosyl-glucosyl-inner core oligosaccharide lipid A + H+ + UDP  (cytosol)

16. glucosyltransferase II (LPS core synthesis), EC 2.4.1.-
   galactosyl-glucosyl-inner core oligosaccharide lipid A + UDPglucose => glucosyl-galactosyl-glucosyl-inner core oligosaccharide lipid A + H+ + UDP  (cytosol)

17. glucosyltransferase III (LPS core synthesis), EC 2.4.1.-
   glucosyl-galactosyl-glucosyl-inner core oligosaccharide lipid A + UDPglucose => glucosyl-glucosyl-galactosyl-glucosyl-inner core oligosaccharide lipid A + H+ + UDP  (cytosol)

18. heptosyltransferase IV (LPS core synthesis), EC 2.4.1.56
   ADP-L-glycero-D-manno-heptose + glucosyl-glucosyl-galactosyl-glucosyl-inner core oligosaccharide lipid A => ADP + core oligosaccharide lipid A + H+  (cytosol)

19. 3-deoxy-D-manno-octulosonic acid transferase, EC 2.4.99.12
   CMP-3-deoxy-D-manno-octulosonate + 2,3,23-Tetrakis(beta-hydroxymyristoyl)-D-glucosaminyl-1,6-beta-D-glucosamine 1,4-bisphosphate => CMP + H+ + KDO-lipid IV(A)  (cytosol)
   Genes: ERR2221376.contigs.RAST.CDS.109

20. sedoheptulose 7-phosphate isomerase (reversible), EC 5.3.1.-
   Sedoheptulose 7-phosphate <=> D-Glycero-D-manno-heptose 7-phosphate  (cytosol)

21. D-glycero-D-manno-heptose 7-phosphate kinase, EC 2.7.1.167, 2.7.7.70
   ATP + D-Glycero-D-manno-heptose 7-phosphate => ADP + D-Glycero-D-manno-heptose 1,7-bisphosphate + H+  (cytosol)

22. D-glycero-D-manno-heptose 1,7-bisphosphate phosphatase, EC 3.1.3.82, 3.1.3.83
   D-Glycero-D-manno-heptose 1,7-bisphosphate + H2O => D-Glycero-D-manno-heptose 1-phosphate + phosphate  (cytosol)

23. D-glycero-D-manno-hepose 1-phosphate adenyltransferase, EC 2.7.1.167, 2.7.7.70
   ATP + D-Glycero-D-manno-heptose 1-phosphate + H+ => ADP-D-glycero-D-manno-heptose + Diphosphate  (cytosol)

24. ADP-D-glycero-D-manno-heptose epimerase, EC 5.1.3.20
   ADP-D-glycero-D-manno-heptose => ADP-L-glycero-D-manno-heptose  (cytosol)

25. dTDP-4-dehydrorhamnose reductase, reversible, EC 1.1.1.133
   dTDP-4-dehydro-6-deoxy-L-mannose(2-) + H+ + NADPH <=> dTDP-L-rhamnose + NADP+  (cytosol)
   Genes: ERR2221376.contigs.RAST.CDS.2470

26. UDP-3-O-acetylglucosamine deacetylase, EC 3.5.1.108
   H2O + UDP-3-O-(3-hydroxytetradecanoyl)-N-acetylglucosamine => Acetate + UDP-3-O-(3-hydroxytetradecanoyl)-D-glucosamine  (cytosol)

27. UDP-3-O-(3-hydroxymyristoyl)glucosamine acyltransferase, EC 2.3.1.191
   (R)-3-Hydroxytetradecanoyl-[acyl-carrier protein] + UDP-3-O-(3-hydroxytetradecanoyl)-D-glucosamine => acyl carrier protein + H+ + UDP-2,3-bis(3-hydroxytetradecanoyl)glucosamine  (cytosol)
   Genes: ERR2221376.contigs.RAST.CDS.3625

28. Lipid A disaccaride synthase, EC 2.4.1.182
   2,3-Bis(3-hydroxytetradecanoyl)-beta-D-glucosaminyl 1-phosphate + UDP-2,3-bis(3-hydroxytetradecanoyl)glucosamine => H+ + Lipid A Disaccharide + UDP  (cytosol)
   Genes: ERR2221376.contigs.RAST.CDS.2304

29. Tetraacyldisaccharide 4kinase, EC 2.7.1.130
   ATP + Lipid A Disaccharide => ADP + H+ + 2,3,23-Tetrakis(beta-hydroxymyristoyl)-D-glucosaminyl-1,6-beta-D-glucosamine 1,4-bisphosphate  (cytosol)
   Genes: ERR2221376.contigs.RAST.CDS.1645

30. UDP-sugar hydrolase, EC 3.6.1.45
   H2O + UDP-2,3-bis(3-hydroxytetradecanoyl)glucosamine => 2 H+ + 2,3-Bis(3-hydroxytetradecanoyl)-beta-D-glucosaminyl 1-phosphate + UMP  (cytosol)
   Genes: ERR2221376.contigs.RAST.CDS.2069